CDP-diacylglycerol biosynthesis in Pseudoxanthomonas composti

Class: Phospholipid metabolism. Proteins placed by automatic annotation (unreviewed entries).

Sub-pathway: CDP-diacylglycerol from sn-glycerol 3-phosphate
Step 1 of 3: glycerol-3-phosphate 1-O-acyltransferase (EC 2.3.1.15). Genes: plsB (EPA99_07025, A0A4V1N177)
  sn-glycerol 3-phosphate + an acyl-CoA = a 1-acyl-sn-glycero-3-phosphate + CoA [RHEA:15325]
Step 2 of 3: 1-acylglycerol-3-phosphate O-acyltransferase (EC 2.3.1.51). Genes: EPA99_07645 (A0A4Q1JZ23)
  a 1-acyl-sn-glycero-3-phosphate + an acyl-CoA = a 1,2-diacyl-sn-glycero-3-phosphate + CoA [RHEA:19709]
Step 3 of 3: phosphatidate cytidylyltransferase (EC 2.7.7.41). Genes: EPA99_00780 (A0A4Q1K1D1)
  a 1,2-diacyl-sn-glycero-3-phosphate + CTP + H(+) = a CDP-1,2-diacyl-sn-glycerol + diphosphate [RHEA:16229]
